L-threonine degradation via oxydo-reductase pathway in Novipirellula herctigrandis

Class: Amino-acid degradation. Proteins placed by automatic annotation (unreviewed entries).

Sub-pathway: glycine from L-threonine
Step 1 of 2: L-threonine 3-dehydrogenase (EC 1.1.1.103). Genes: tdh (CA13_48890, A0A5C5Z7Y8)
  L-threonine + NAD(+) = (2S)-2-amino-3-oxobutanoate + NADH + H(+) [RHEA:13161]
Step 2 of 2: glycine C-acetyltransferase (EC 2.3.1.29). Genes: kbl (CA13_48880, A0A5C5ZA71)
  glycine + acetyl-CoA = (2S)-2-amino-3-oxobutanoate + CoA [RHEA:20736]
